Organism: Xenopus tropicalis

Inferred computationally, by protein orthology, from the curated human pathway; names of forms and residue numbers follow that pathway's proteins.

Steps in order:

1. RHOB GEFs activate RHOB
Inputs: RHOB:GDP [plasma membrane] + GTP [cytosol]
Outputs: RHOB:GTP [plasma membrane] + GDP [cytosol]
Enzyme or catalyst: RHOB GEFs [cytosol], guanyl-nucleotide exchange factor activity
Where:
  RHOB:GDP = complex of GDP, RHOB
  RHOB:GTP = complex of RHOB, GTP
  RHOB GEFs = any of ARHGEF2, arhgef3.2, ARHGEF10, ARHGEF11, ARHGEF12, ARHGEF17, ARHGEF28, ECT2, MCF2L, NET1, PREX1
PMID: 22673745, 16112081, 22911862, 9822605, 7721814, 16896804, 21373644, 21454492, 19713215, 16917499, 23255595, 12221096, 18802007
Leads to: step 2, step 4, step 5

2. RHOB translocates to the endosome membrane
Inputs: RHOB:GTP [plasma membrane]
Outputs: RHOB:GTP [endosome membrane]
PMID: 17198702, 12473120, 15944396, 18218625
Leads to: step 3

3. RHOB binds effectors on endosomes
Inputs: RHPN2 [cytosol] + RHOB:GTP [endosome membrane]
Outputs: RHOB:GTP:RHOB endosome effectors [endosome membrane]
Where:
  RHOB:GTP:RHOB endosome effectors = complex of RHPN2, RHOB:GTP
PMID: 17198702, 12473120, 15944396, 18218625

4. RHOB GAPs stimulate RHOB GTPase activity
Inputs: RHOB:GTP [plasma membrane] + H2O [cytosol]
Outputs: RHOB:GDP [plasma membrane] + Pi [cytosol]
Enzyme or catalyst: RHOB GAPs [cytosol], GTPase activator activity
Where:
  RHOB GAPs = any of arhgap1, arhgap5, arhgap26, DLC1, MYO9B, stard13, arhgap21, ARHGAP32, ARHGAP35, BCR, depdc1b, MYO9A, OPHN1, PIK3R1, PIK3R2, racgap1, STARD8
PMID: 27481945, 31871319, 16776779, 11207612, 25673874, 17932950

5. RHOB binds effectors at the plasma membrane
Inputs: RHOB:GTP [plasma membrane] + RHOB effectors (plasma membrane) [cytosol]
Outputs: RHOB:GTP:cytosolic RHOB effectors [plasma membrane]
Where:
  RHOB effectors (plasma membrane) = any of DAAM1, Homologues of PKN1, PKN2, PKN3 (pkn2), ROCK1, ROCK2, ACTC1, ANLN, arhgap1, BCR, CAV1, CAVIN1, depdc1b, FLOT1, FLOT2, IQGAP3 dimer, JUP, MYO9B, PCDH7, SNAP23, SOWAHC, STOM, TJP2, VAMP3, VANGL1
  Homologues of PKN1 = any of LOC101733213, PKN1 (LOC101733298)
  IQGAP3 dimer = complex of 2 IQGAP3
  RHOB:GTP:cytosolic RHOB effectors = complex of RHOB:GTP, RHOB effectors (plasma membrane)
PMID: 24128008, 8816443, 20101212, 31871319, 8662891, 9792683, 8543060, 22992742, 18218625

Members (51): LOC101733213, LOC101733298, actc1, anln, arhgap1, arhgap21, arhgap26, arhgap32, arhgap35, arhgap5, arhgef10, arhgef11, arhgef12, arhgef17, arhgef2, arhgef28, arhgef3.2, bcr, cav1, cavin1, daam1, depdc1b, dlc1, ect2, flot1, flot2, iqgap3, jup, mcf2l, myo9a, myo9b, net1, ophn1, pcdh7, pik3r1, pik3r2, pkn2, prex1, racgap1, rhob, rhpn2, rock1, rock2, snap23, sowahc, stard13, stard8, stom, tjp2, vamp3, vangl1

Pathway: RHOB GTPase cycle
Reactome R-XTR-9013026

Part of: RHO GTPase cycle

PMID: 22539766, 11905808, 27676292, 29385717, 27875099, 16329046